Phenylalanine, tyrosine and tryptophan biosynthesis - Halosimplex pelagicum
KEGG pathway hpel00400
Organism: Halosimplex pelagicum (Prokaryotes > Archaea > Methanobacteriota > Halosimplex)
Genes are placed on KEGG's reference pathway by orthology. The organism may not use every step.
Class: Metabolism > Amino acid metabolism

## Tryptophan biosynthesis, chorismate => tryptophan (module M00023, complete in this genome)
1) Chorismate => Anthranilate. Chorismate + Ammonia <=> Anthranilate + Pyruvate + H2O (R00985, EC 4.1.3.27). Catalysed by anthranilate synthase component I: HZS54_00950, trpE (HZS54_14820); anthranilate synthase component II: HZS54_00945, HZS54_14825. Alternatively: Chorismate + L-Glutamine <=> Anthranilate + Pyruvate + L-Glutamate (R00986, EC 4.1.3.27). Catalysed by anthranilate synthase component I: HZS54_00950, trpE; anthranilate synthase component II: HZS54_00945, HZS54_14825.
2) Anthranilate <=> N-(5-Phospho-D-ribosyl)anthranilate. N-(5-Phospho-D-ribosyl)anthranilate + Diphosphate <=> Anthranilate + 5-Phospho-alpha-D-ribose 1-diphosphate (R01073, EC 2.4.2.18). Catalysed by anthranilate phosphoribosyltransferase: trpD (HZS54_14810), HZS54_22620.
3) N-(5-Phospho-D-ribosyl)anthranilate <=> 1-(2-Carboxyphenylamino)-1-deoxy-D-ribulose 5-phosphate (R03509, EC 5.3.1.24). Catalysed by phosphoribosylanthranilate isomerase: HZS54_14815.
4) 1-(2-Carboxyphenylamino)-1-deoxy-D-ribulose 5-phosphate <=> Indoleglycerol phosphate. 1-(2-Carboxyphenylamino)-1-deoxy-D-ribulose 5-phosphate <=> Indoleglycerol phosphate + CO2 + H2O (R03508, EC 4.1.1.48). Catalysed by indole-3-glycerol phosphate synthase: HZS54_13370.
5) Indoleglycerol phosphate <=> L-Tryptophan. L-Serine + Indoleglycerol phosphate <=> L-Tryptophan + D-Glyceraldehyde 3-phosphate + H2O (R02722, EC 4.2.1.20). Catalysed by tryptophan synthase alpha chain: HZS54_13380; tryptophan synthase beta chain: trpB (HZS54_13375), trpB (HZS54_22960).

## Shikimate pathway, phosphoenolpyruvate + erythrose-4P => chorismate (module M00022, partly present)
1) Phosphoenolpyruvate + D-Erythrose 4-phosphate => 2-Dehydro-3-deoxy-D-arabino-heptonate 7-phosphate. Reaction R01826. No gene is listed for this step.
2) 2-Dehydro-3-deoxy-D-arabino-heptonate 7-phosphate => 3-Dehydroquinate. Reaction R03083. No gene is listed for this step.
3) 3-Dehydroquinate <=> 3-Dehydroshikimate. 3-Dehydroquinate <=> 3-Dehydroshikimate + H2O (R03084, EC 4.2.1.10). Catalysed by 3-dehydroquinate dehydratase I: HZS54_13435.
4) 3-Dehydroshikimate <=> Shikimate. Shikimate + NADP+ <=> 3-Dehydroshikimate + NADPH + H+ (R02413, EC 1.1.1.25). Catalysed by shikimate dehydrogenase: HZS54_00960.
5) Shikimate => Shikimate 3-phosphate. ATP + Shikimate <=> ADP + Shikimate 3-phosphate (R02412, EC 2.7.1.71). Catalysed by shikimate kinase: HZS54_18950.
6) Shikimate 3-phosphate <=> 5-O-(1-Carboxyvinyl)-3-phosphoshikimate. Phosphoenolpyruvate + Shikimate 3-phosphate <=> Orthophosphate + 5-O-(1-Carboxyvinyl)-3-phosphoshikimate (R03460, EC 2.5.1.19). Catalysed by 3-phosphoshikimate 1-carboxyvinyltransferase: aroA (HZS54_17465).
7) 5-O-(1-Carboxyvinyl)-3-phosphoshikimate => Chorismate. 5-O-(1-Carboxyvinyl)-3-phosphoshikimate <=> Chorismate + Orthophosphate (R01714, EC 4.2.3.5). Catalysed by chorismate synthase: aroC (HZS54_17450).

## Phenylalanine biosynthesis, chorismate => phenylpyruvate => phenylalanine (module M00024, partly present)
1) Chorismate <=> Prephenate (R01715, EC 5.4.99.5). Catalysed by chorismate mutase: HZS54_18955.
2) Prephenate => Phenylpyruvate. Prephenate <=> Phenylpyruvate + H2O + CO2 (R01373, EC 4.2.1.51). Catalysed by prephenate dehydratase: pheA (HZS54_04955).
3) Phenylpyruvate <=> L-Phenylalanine. L-Phenylalanine + 2-Oxoglutarate <=> Phenylpyruvate + L-Glutamate (R00694, EC 2.6.1.1, 2.6.1.9). Catalysed by aspartate aminotransferase: HZS54_14580, HZS54_24285; histidinol-phosphate aminotransferase: HZS54_18340.

## Further reactions
  3-(4-Hydroxyphenyl)pyruvate <=> L-Tyrosine. L-Tyrosine + 2-Oxoglutarate <=> 3-(4-Hydroxyphenyl)pyruvate + L-Glutamate (R00734, EC 2.6.1.1, 2.6.1.9). Catalysed by aspartate aminotransferase: HZS54_14580, HZS54_24285; histidinol-phosphate aminotransferase: HZS54_18340.
  L-Arogenate => L-Phenylalanine. L-Arogenate <=> L-Phenylalanine + H2O + CO2 (R00691, EC 4.2.1.51). Catalysed by prephenate dehydratase: pheA.
  Indoleglycerol phosphate <=> Indole. Indoleglycerol phosphate <=> Indole + D-Glyceraldehyde 3-phosphate (R02340, EC 4.2.1.20). Catalysed by tryptophan synthase alpha chain: HZS54_13380; tryptophan synthase beta chain: trpB.
  Indole => L-Tryptophan. L-Serine + Indole <=> L-Tryptophan + H2O (R00674, EC 4.2.1.20). Catalysed by tryptophan synthase alpha chain: HZS54_13380; tryptophan synthase beta chain: trpB.
  6-Deoxy-5-ketofructose 1-phosphate + L-Aspartate 4-semialdehyde => 2-Amino-3,7-dideoxy-D-threo-hept-6-ulosonic acid. L-Aspartate 4-semialdehyde + 6-Deoxy-5-ketofructose 1-phosphate <=> 2-Amino-3,7-dideoxy-D-threo-hept-6-ulosonic acid + Hydroxypyruvaldehyde phosphate (R08568, EC 2.2.1.10). Catalysed by fructose-bisphosphate aldolase / 2-amino-3,7-dideoxy-D-threo-hept-6-ulosonate synthase: HZS54_13385.
  2-Amino-3,7-dideoxy-D-threo-hept-6-ulosonic acid => 3-Dehydroquinate. 2-Amino-3,7-dideoxy-D-threo-hept-6-ulosonic acid + H2O + NAD+ <=> 3-Dehydroquinate + Ammonia + NADH + H+ (R08569, EC 1.4.1.24). Catalysed by 3-dehydroquinate synthase II: HZS54_13415.

## Modules complete in this genome
  Tryptophan biosynthesis, chorismate => tryptophan (M00023)
